Pathways in cancer - Enhydra lutris kenyoni (northern sea otter) (part 1 of 2)
KEGG pathway elk05200
Organism: Enhydra lutris kenyoni (northern sea otter) (Eukaryotes > Animals > Mammals > Carnivora)
Genes are placed on KEGG's reference pathway by orthology. The organism may not use every step.
Class: Human Diseases > Cancer: overview

Interactions and regulation (reference wiring, genes placed by orthology):
- Testosterone activates 111161016 [AR].
- Dihydrotestosterone activates 111161016 [AR].
- The complex of 111161016 [AR] + 111147500 [HSP90A]/111148518 [HSP90A]/111142066 [HSP90B] activates 111161016 [AR].
- Progesterone/Flutamide/Estradiol-17beta activates 111161016 [AR].
- Cholesterol binds SHH.
- SHH inhibits 111139086 [PTCH1].
- 111139086 [PTCH1] inhibits SMO.
- SMO activates 111145420 [SUFU].
- 111145420 [SUFU] has lost its interaction with GLI1/GLI2/GLI3.
- GLI1/GLI2/GLI3 induces expression of 111141639 [BMP2]/111162047 [BMP4], GLI1, 111158015 [WNT1] group (111158015 [WNT1], 111143458 [WNT2], 111152038 [WNT2], 111139433 [WNT3], 111158156 [WNT3], 111154909 [WNT4], 111159795 [WNT5], 111144172 [WNT5], 111145739 [WNT6], 111157688 [WNT7], 111159004 [WNT7], 111141267 [WNT8], 111145241 [WNT8], 111139428 [WNT9], 111158202 [WNT9], 111157990 [WNT10], 111144711 [WNT10], 111159478 [WNT11], 111152110 [WNT16]), HHIP and 111139086 [PTCH1]/111143114 [PTCH2].
- JAG1/JAG2 activates NOTCH1 group (NOTCH1, NOTCH2, NOTCH3, NOTCH4).
- NOTCH1 group induces expression of 111151268 [ERBB2], 111155108 [HES1]/111154575 [HES5], HEYL/111156810 [HEY]/111147815 [HEY] and FLT4.
- 111161598 [DLL]/111158683 [DLL]/111161567 [DLL] activates NOTCH1 group.
- Fumarate inhibits EGLN3/EGLN2/111160510 [EGLN].
- EGLN3/EGLN2/111160510 [EGLN] has lost its interaction with HIF1A/111155870 [HIF2A].
- HIF1A/111155870 [HIF2A] induces expression of 111143335 [SLC2A1], VEGFA group (VEGFA, 111149705 [VEGFB], 111148570 [PGF], 111157184 [VEGFC_D], 111144527 [VEGFC_D]), 111157534 [PDGFB], 111161420 [TGFB1]/111151068 [TGFB2]/111148592 [TGFB3] and 111148116 [TGFA].
- HIF1A/111155870 [HIF2A] binds 111161943 [ARNT]/111152532 [ARNT2] and EP300/CREBBP.
- The complex of 111156112 [ELOB] + 111156807 [ELOC] + 111144039 [VHL] + 111155593 [CUL2] + 111157501 [RBX1] has lost its interaction with HIF1A/111155870 [HIF2A].
- Acrolein inhibits 111162515 [KLHL19].
- 111162515 [KLHL19] inhibits NFE2L2.
- NFE2L2 induces expression of 111157602 [HMOX1], 111152948 [NQO1], GSTT2B group (GSTT2B, MGST3, 111142465 [GST], 111142466 [GST], 111145156 [GST], 111145196 [GST], 111142554 [GST], 111152231 [GST], 111143242 [GST], 111144914 [GST], 111152273 [GST], 111152274 [GST], 111152337 [GST], 111142618 [GST], 111142156 [GST], 111149277 [GST], 111143069 [GST], 111149481 [GSTP], 111149482 [GSTP]) and 111142082 [TXNRD]/111142575 [TXNRD]/111159006 [TXNRD].
- 4-Hydroxynonenal inhibits 111162515 [KLHL19].
- Superoxide inhibits 111162515 [KLHL19].
- Hydrogen peroxide inhibits 111162515 [KLHL19].
- Hydroperoxyl radical inhibits 111162515 [KLHL19].
- Hydroxyl radical inhibits 111162515 [KLHL19].
- 111150819 [TNFSF6]/111150909 [TNFSF6] activates 111144883 [TNFRSF6].
- 111144883 [TNFRSF6] activates 111149616 [FADD].
- 111149616 [FADD] activates 111141026 [CASP8].
- 111141026 [CASP8] activates 111159768 [BID].
- 111159768 [BID] acts indirectly on 111147305 [CYC]/111142635 [CYC]/111141900 [CYC].
- 111147305 [CYC]/111142635 [CYC]/111141900 [CYC] activates 111154673 [CASP9].
- 111147305 [CYC]/111142635 [CYC]/111141900 [CYC] binds 111142091 [APAF1].
- 111154673 [CASP9] activates 111144607 [CASP3]/111145267 [CASP7].
- 111161420 [TGFB1]/111151068 [TGFB2]/111148592 [TGFB3] activates the complex of 111146071 [TGFBR1] + 111158999 [TGFBR2].
- The complex of 111146071 [TGFBR1] + 111158999 [TGFBR2] has lost its interaction with SMAD2/SMAD3.
- SMAD2/SMAD3 binds SMAD4.
- 111144607 [CASP3] activates 111142604 [DCC].
- 111142604 [DCC] has lost its interaction with the complex of 111154673 [CASP9] + 111143849 [APPL1].
- The complex of 111154673 [CASP9] + 111143849 [APPL1] has lost its interaction with 111144607 [CASP3].
- 111152688 [KIF7] binds 111145420 [SUFU].
- Nitric oxide inhibits 111162515 [KLHL19].
- 111141775 [BCL2L1] inhibits 111160657 [BAX] and 111152355 [BAK].
- 111152355 [BAK] activates 111147305 [CYC]/111142635 [CYC]/111141900 [CYC].
- 111160657 [BAX] activates 111147305 [CYC]/111142635 [CYC]/111141900 [CYC].
- 111154272 [PMAIP1] inhibits BCL2.
- BCL2 inhibits 111160657 [BAX].
- 111149975 [BAD] inhibits BCL2.
- 111160670 [BBC3] inhibits BCL2.
- 111158508 [BCL2L11] inhibits BCL2.
- 111148284 [MECOM] activates the complex of 111145392 [CTBP]/111149368 [CTBP] + 111142974 [HDAC1_2]/111158262 [HDAC1_2].
- 111158015 [WNT1] group activates the complex of 111141425 [FZD1_7] group (111141425 [FZD1_7], 111147325 [FZD1_7], 111158141 [FZD2], 111156239 [FZD3], 111154467 [FZD4], 111155536 [FZD5_8], 111143924 [FZD5_8], 111146642 [FZD6], 111156537 [FZD9_10], 111146438 [FZD9_10]) + 111142027 [LRP5_6]/111149489 [LRP5_6].
- The complex of 111141425 [FZD1_7] group + 111142027 [LRP5_6]/111149489 [LRP5_6] activates 111154625 [DVL] group (111154625 [DVL], 111161117 [DVL], 111148907 [DVL], 111149303 [DVL]).
- 111154625 [DVL] group inhibits 111149921 [GSK3B].
- 111149921 [GSK3B] has lost its interaction with 111159001 [CTNNB1].
- 111159001 [CTNNB1] activates 111141244 [TCF7] group (111141244 [TCF7], 111148131 [TCF7L1], 111145217 [TCF7L2], 111154120 [LEF1]).
- 111141244 [TCF7] group induces expression of 111160341 [BIRC5], 111146783 [MYC] and 111149458 [CCND1].
- 111149799 [F2] activates 111148319 [F2R] group (111148319 [F2R], 111144372 [F2RL3], 111145805 [LPAR1], 111144147 [LPAR2], 111143684 [LPAR3], 111160942 [LPAR4], 111159825 [LPAR5], 111146912 [LPAR6], 111150851 [AGTR1]) and 111145588 [CXCR4].
- 111160516 [AGT] activates 111148319 [F2R] group and 111145588 [CXCR4].
- FRAT1/FRAT2 binds 111154625 [DVL] group.
- RUNX1/111148284 [MECOM] activates the complex of 111145392 [CTBP]/111149368 [CTBP] + 111142974 [HDAC1_2]/111158262 [HDAC1_2].
- Prostaglandin E2 activates 111162566 [PTGER1] group (111162566 [PTGER1], 111140622 [PTGER2], 111143189 [PTGER3], 111140991 [PTGER4]).
- 111145109 [CXCL12] activates 111145588 [CXCR4].
- 1-Acyl-sn-glycerol 3-phosphate activates 111148319 [F2R] group and 111145588 [CXCR4].
- 111159871 [CDKN2A] has lost its interaction with 111142120 [MDM2].
- 111142120 [MDM2] inhibits 111161133 [TP53].
- 111161133 [TP53] has lost its interaction with 111147618 [CDKN1A], 111143201 [GADD45]/111161789 [GADD45]/111153625 [GADD45], 111152355 [BAK], 111148313 [POLK], 111160657 [BAX] and 111150113 [DDB2].
- 111147618 [CDKN1A] inhibits the complex of 111149458 [CCND1]/111159766 [CCND2]/111147855 [CCND3] + 111160230 [CDK4]/111147246 [CDK6].
- The complex of 111149458 [CCND1]/111159766 [CCND2]/111147855 [CCND3] + 111160230 [CDK4]/111147246 [CDK6] activates 111146911 [RB1] by phosphorylation.
- 111146911 [RB1] dissociates from 111141556 [transcription factor E2F1]/111154729 [transcription factor E2F2]/111138625 [transcription factor E2F3].
- 111142203 [COL4A] group (111142203 [COL4A], 111146901 [COL4A], 111161271 [COL4A], 111161277 [COL4A], 111147037 [COL4A], 111143029 [COL4A], 111142456 [LAMA1_2], 111147662 [LAMA1_2], 111142476 [LAMA3_5], 111141516 [LAMA3_5], 111158255 [LAMA4], 111155260 [LAMB1], 111144053 [LAMB2], 111162354 [LAMB3], 111155309 [LAMB4], 111150738 [LAMC1], 111150870 [LAMC2], 111145465 [LAMC3], 111145932 [LAMC3], 111143733 [FN1]) activates the complex of 111155558 [ITGB1] + 111141135 [ITGA2] group (111141135 [ITGA2], 111158126 [ITGA2B], 111151764 [ITGA3], 111144193 [ITGA6], 111155043 [ITGAV]).
- The complex of 111155558 [ITGB1] + 111141135 [ITGA2] group activates 111146744 [PTK2].
- 111146744 [PTK2] activates 111155003 [PIK3CA_B_D] group (111155003 [PIK3CA_B_D], 111147545 [PIK3CA_B_D], 111154641 [PIK3CA_B_D], 111143470 [PIK3R1_2_3], 111155224 [PIK3R1_2_3], 111143790 [PIK3R1_2_3]).
- 111155003 [PIK3CA_B_D] group activates Phosphatidylinositol-3,4,5-trisphosphate.
- Phosphatidylinositol-3,4,5-trisphosphate activates 111161374 [AKT]/111148765 [AKT]/111150885 [AKT].
- 111161374 [AKT]/111148765 [AKT]/111150885 [AKT] inhibits 111149921 [GSK3B], 111154673 [CASP9], 111149975 [BAD], 111158571 [FOXO1], 111142072 [CDKN1B]/111142115 [CDKN1B] and 111147618 [CDKN1A] by phosphorylation.
- 111161374 [AKT]/111148765 [AKT]/111150885 [AKT] activates CHUK/IKBKG/111144397 [IKBKB], 111154883 [MTOR] and 111142120 [MDM2] by phosphorylation.
- CHUK/IKBKG/111144397 [IKBKB] activates 111140276 [NFKBIA] by phosphorylation.
- 111140276 [NFKBIA] dissociates from 111153611 [NFKB1]/111144738 [NFKB2]/111149956 [RELA].
- 111153611 [NFKB1]/111144738 [NFKB2]/111149956 [RELA] induces expression of 111150791 [PTGS2], 111151537 [NOS2], BCL2, XIAP group (XIAP, 111153673 [BIRC2_3], 111153695 [BIRC2_3], 111141482 [BIRC7_8]), 111141775 [BCL2L1], 111146115 [TRAF1] group (111146115 [TRAF1], 111145476 [TRAF2], 111146100 [TRAF2], 111148495 [TRAF3], 111151781 [TRAF4], 111150675 [TRAF5], 111150027 [TRAF6]) and 111149458 [CCND1].
- 111154883 [MTOR] activates 111149588 [RPS6KB]/111151757 [RPS6KB] by phosphorylation.
- 111149975 [BAD] inhibits 111141775 [BCL2L1].
- 111149799 [F2] activates 111148793 [BDKRB1] group (111148793 [BDKRB1], 111148709 [BDKRB2], 111156746 [EDNRA], 111146994 [EDNRB]).
- 111148793 [BDKRB1] group activates 111153498 [GNAQ]/111161857 [GNA11].
- 111153498 [GNAQ]/111161857 [GNA11] activates 111141432 [PLCB] group (111141432 [PLCB], 111162302 [PLCB], 111141620 [PLCB], 111150005 [PLCB]).
- 111141432 [PLCB] group activates D-myo-Inositol 1,4,5-trisphosphate, Diacylglycerol and Calcium cation.
- Calcium cation activates 111140724 [RASGRP1] group (111140724 [RASGRP1], 111149468 [RASGRP2], 111158513 [RASGRP3], 111161497 [RASGRP4]).
- 111140724 [RASGRP1] group activates 111159984 [KRAS]/111140316 [HRAS]/111143238 [NRAS].
- 111159984 [KRAS]/111140316 [HRAS]/111143238 [NRAS] activates 111150582 [ARAF]/111151941 [BRAF]/111144322 [RAF1], 111155003 [PIK3CA_B_D] group, 111143767 [RASSF1] and 111145587 [RALGDS].
- 111150582 [ARAF]/111151941 [BRAF]/111144322 [RAF1] activates 111153158 [MAP2K1]/111161815 [MAP2K2] by phosphorylation.
- 111153158 [MAP2K1]/111161815 [MAP2K2] activates 111162236 [ERK]/111142759 [ERK] by phosphorylation.
- 111162236 [ERK]/111142759 [ERK] activates JUN, FOS, 111146783 [MYC], 111154029 [ETS1] and 111148567 [RPS6KA5] by phosphorylation.
- 111146783 [MYC] induces expression of VEGFA group, 111149115 [IL8], 111153766 [MMP1] group (111153766 [MMP1], 111153845 [MMP1], 111157340 [MMP2], 111141396 [MMP9]), 111149458 [CCND1] and 111160230 [CDK4].
- FOS induces expression of VEGFA group, 111149115 [IL8], 111153766 [MMP1] group, 111149458 [CCND1] and 111160230 [CDK4].
- JUN induces expression of VEGFA group, 111149115 [IL8], 111153766 [MMP1] group, 111149458 [CCND1] and 111160230 [CDK4].
- 111148567 [RPS6KA5] induces expression of 111146783 [MYC].
- 111154029 [ETS1] induces expression of VEGFA group, 111153766 [MMP1] group, 111149115 [IL8], 111149458 [CCND1] and 111160230 [CDK4].
- 111143767 [RASSF1] has lost its interaction with 111141470 [STK4] and 111149458 [CCND1].
- 111145587 [RALGDS] activates 111157020 [RALA]/111141953 [RALB] and 111145636 [RAC1] group (111145636 [RAC1], 111157484 [RAC2], 111160304 [RAC3], 111144026 [RHOA]).
- 111145636 [RAC1] group acts indirectly on 111144860 [JNK]/111158897 [JNK]/111154016 [JNK].
- 111157020 [RALA]/111141953 [RALB] activates 111142686 [RALBP1] and 111161193 [PLD1_2]/111150121 [PLD1_2].
- 111161193 [PLD1_2]/111150121 [PLD1_2] activates Phosphatidate.
- 111142686 [RALBP1] inhibits 111154823 [CDC42] group (111154823 [CDC42], 111145636 [RAC1], 111157484 [RAC2], 111160304 [RAC3]).
- Diacylglycerol activates 111158087 [PRKCA]/111162208 [PRKCB]/111139613 [PRKCG] and 111140724 [RASGRP1] group.
- 111148821 [KNG] activates 111148793 [BDKRB1] group.
- 111156738 [EDN1] activates 111148793 [BDKRB1] group.
- BCR/111146116 [ABL1] activates 111151211 [STAT5A]/111151253 [STAT5B] and 111160411 [GRB2].
- BCR/111146116 [ABL1] activates the complex of 111151533 [CRK]/111142678 [CRK] + 111153838 [CBL] by phosphorylation.
- The complex of 111151533 [CRK]/111142678 [CRK] + 111153838 [CBL] activates 111155003 [PIK3CA_B_D] group.
- 111151211 [STAT5A]/111151253 [STAT5B] induces expression of 111141775 [BCL2L1] and 111147734 [PIM1]/111150449 [PIM2].
- 111160411 [GRB2] activates 111158354 [SOS]/111160889 [SOS].
- 111158354 [SOS]/111160889 [SOS] activates 111159984 [KRAS]/111140316 [HRAS]/111143238 [NRAS].
- 111144778 [PTEN] has lost its interaction with Phosphatidylinositol-3,4,5-trisphosphate.
- 111156657 [NKX3-1] has lost its interaction with 111161374 [AKT]/111148765 [AKT]/111150885 [AKT].
- 111159871 [CDKN2A] has lost its interaction with the complex of 111149458 [CCND1]/111159766 [CCND2]/111147855 [CCND3] + 111160230 [CDK4]/111147246 [CDK6].
- 111153386 [TERT] activates DNA.
- The complex of 111146783 [MYC] + MAX inhibits 111154581 [ZBTB17].
- The complex of 111146783 [MYC] + MAX induces expression of 111138867 [CKS1]/111153573 [CKS1].
- 111154581 [ZBTB17] induces expression of 111159872 [CDKN2B].
- 111159872 [CDKN2B] inhibits the complex of 111149458 [CCND1]/111159766 [CCND2]/111147855 [CCND3] + 111160230 [CDK4]/111147246 [CDK6].
- 111138867 [CKS1]/111153573 [CKS1] activates the complex of 111140933 [SKP2] + 111141245 [SKP1]/111154336 [CUL1]/111157501 [RBX1].
- The complex of 111140933 [SKP2] + 111141245 [SKP1]/111154336 [CUL1]/111157501 [RBX1] inhibits 111142072 [CDKN1B]/111142115 [CDKN1B].
- 111142072 [CDKN1B]/111142115 [CDKN1B] inhibits the complex of 111160135 [CDK2] + 111161443 [CCNE]/111146791 [CCNE].
- The complex of 111160135 [CDK2] + 111161443 [CCNE]/111146791 [CCNE] activates 111146911 [RB1] by phosphorylation.
- 111160516 [AGT] activates 111148793 [BDKRB1] group.
- IL2 group (IL2, IL13, 111140799 [IL3], 111141099 [IL4], 111141209 [IL5], 111147365 [IL6], 111156814 [IL7], 111150468 [IL12A], 111141150 [IL12B], 111149196 [IL15], 111160242 [IL23A], 111145625 [EPO], 111140482 [IFNA], 111159856 [IFNA], 111159858 [IFNA], 111159859 [IFNA], 111159861 [IFNA], 111159862 [IFNA], 111156578 [IFNA], 111156593 [IFNA], 111156594 [IFNA], 111156604 [IFNA], 111140592 [IFNA], 111156606 [IFNA], 111156609 [IFNA], 111140329 [IFNA], 111140335 [IFNA], 111140336 [IFNA], 111142126 [IFNG]) activates CSF2RB group (CSF2RB, IL6ST, IFNGR1, 111158621 [IL2RA], 111157559 [IL2RB], 111161041 [IL2RG], 111157156 [IL3RA], 111162191 [IL4R], 111144290 [IL5RA], 111138952 [IL6R], 111141253 [IL7R], 111144102 [IL12RB1], 111143098 [IL12RB2], 111157297 [IL13RA1], 111158614 [IL15RA], 111143244 [IL23R], 111162487 [EPOR], 111155707 [IFNAR1], 111155645 [IFNAR2], 111155682 [IFNGR2]).
- CSF2RB group activates 111142881 [JAK1]/111153517 [JAK2]/111143876 [JAK3].
- 111142881 [JAK1]/111153517 [JAK2]/111143876 [JAK3] activates 111151241 [STAT3], 111144592 [STAT1], 111151211 [STAT5A]/111151253 [STAT5B] and 111160141 [STAT2]/111141082 [STAT4]/111160115 [STAT6] by phosphorylation.
- 111151241 [STAT3] induces expression of VEGFA group.
- 111144592 [STAT1] induces expression of VEGFA group.
- 111148116 [TGFA] activates 111157042 [EGFR].
- 111157042 [EGFR] activates 111155003 [PIK3CA_B_D] group, 111142881 [JAK1]/111153517 [JAK2]/111143876 [JAK3] and 111141423 [PLCG1]/111152978 [PLCG2].
- 111141423 [PLCG1]/111152978 [PLCG2] activates Diacylglycerol and Calcium cation.
- 111158087 [PRKCA]/111162208 [PRKCB]/111139613 [PRKCG] activates 111150582 [ARAF]/111151941 [BRAF]/111144322 [RAF1] and ELK1.
- 111158087 [PRKCA]/111162208 [PRKCB]/111139613 [PRKCG] acts indirectly on 111159984 [KRAS]/111140316 [HRAS]/111143238 [NRAS].
- Calcium cation activates 111158087 [PRKCA]/111162208 [PRKCB]/111139613 [PRKCG] and 111158594 [CALM] group (111158594 [CALM], 111158606 [CALM], 111154855 [CALM], 111160633 [CALM], 111155835 [CALM], 111148494 [CALM], 111153268 [CALM]).
- 111158594 [CALM] group activates 111140840 [CAMK2] group (111140840 [CAMK2], 111145432 [CAMK2], 111153485 [CAMK2], 111156985 [CAMK2]).
- 111140840 [CAMK2] group indirectly activates 111159984 [KRAS]/111140316 [HRAS]/111143238 [NRAS].
- 111145884 [PDGFA]/111157534 [PDGFB] activates 111148924 [PDGFRA]/111140848 [PDGFRB].
- 111148924 [PDGFRA]/111140848 [PDGFRB] activates 111141423 [PLCG1]/111152978 [PLCG2], 111160411 [GRB2] and 111155003 [PIK3CA_B_D] group.
- IGF2/111142293 [IGF1]/111142036 [IGF1] activates 111152643 [IGF1R].
- 111152643 [IGF1R] activates 111141423 [PLCG1]/111152978 [PLCG2], 111160411 [GRB2] and 111155003 [PIK3CA_B_D] group.
- 111142191 [KITLG] activates KIT.
- KIT activates 111155003 [PIK3CA_B_D] group and 111160411 [GRB2].
- FLT3LG activates FLT3.
- FLT3 activates 111155003 [PIK3CA_B_D] group and 111160411 [GRB2].
- 111156359 [EGF] activates 111157042 [EGFR].
- 111151268 [ERBB2] activates 111155003 [PIK3CA_B_D] group and 111142881 [JAK1]/111153517 [JAK2]/111143876 [JAK3].
- EML4/111139287 [ALK] activates 111142881 [JAK1]/111153517 [JAK2]/111143876 [JAK3] and 111155003 [PIK3CA_B_D] group.
- EML4/111139287 [ALK] indirectly activates 111159984 [KRAS]/111140316 [HRAS]/111143238 [NRAS].
- 111151024 [RASSF5] binds 111143767 [RASSF1].
- 111155271 [HGF] activates 111151956 [MET].
- 111151956 [MET] activates 111160411 [GRB2].
- 111156955 [FGF1] group (111156955 [FGF1], 111156005 [FGF2], 111141219 [FGF], 111144621 [FGF], 111159982 [FGF], 111157192 [FGF], 111159837 [FGF], 111160943 [FGF], 111145249 [FGF], 111149486 [FGF], 111150307 [FGF], 111159933 [FGF], 111149253 [FGF], 111141115 [FGF], 111161630 [FGF], 111149408 [FGF19], 111160539 [FGF21], 111159771 [FGF23]) activates 111144420 [FGFR1] group (111144420 [FGFR1], 111145037 [FGFR2], 111144712 [FGFR2], 111149137 [FGFR3], 111140867 [FGFR4]).
- 111144420 [FGFR1] group activates 111160411 [GRB2].
- TFG group (TFG, 111138872 [NTRK1], 111138967 [TPM3], 111150655 [TPR]) acts indirectly on 111159984 [KRAS]/111140316 [HRAS]/111143238 [NRAS].
- 111145007 [RET]/111144710 [CCDC6]/111144880 [NCOA4] acts indirectly on 111159984 [KRAS]/111140316 [HRAS]/111143238 [NRAS].
- 111143767 [RASSF1] has lost its interaction with 111159984 [KRAS]/111140316 [HRAS]/111143238 [NRAS].
- 111161839 [DAPK]/111153261 [DAPK]/111153491 [DAPK] has lost its interaction with 111162236 [ERK]/111142759 [ERK].
- 111158488 [PAX8]/111144031 [NR1C3] binds 111146039 [RXRA]/111152195 [RXRB]/111151020 [RXRG].
- Estradiol-17beta binds the complex of 111154077 [NCOA1]/111141850 [NCOA3] + FOS/JUN/111157856 [SP1] + 111158708 [ESR1]/111162581 [ESR2].
- The complex of 111154077 [NCOA1]/111141850 [NCOA3] + FOS/JUN/111157856 [SP1] + 111158708 [ESR1]/111162581 [ESR2] induces expression of 111149458 [CCND1], 111146783 [MYC] and 111152376 [NR1C2].
- 111153896 [ZBTB16]/111151320 [RARA] induces expression of JUP and 111154269 [CCNA]/111158563 [CCNA].
- JUP induces expression of 111152376 [NR1C2], 111146783 [MYC] and 111149458 [CCND1].
- JUP binds 111141244 [TCF7] group.
- PML/111151320 [RARA] inhibits 111149957 [SPI1].
- PML/111151320 [RARA] induces expression of JUP and 111154269 [CCNA]/111158563 [CCNA].
- 111149957 [SPI1] has lost its interaction with 111143352 [CSF3R], CSF2RA/111157114 [CSF2RA] and 111140850 [CSF1R].
- RUNX1/RUNX1T1 inhibits 111149957 [SPI1] and CEBPA.
- RUNX1/RUNX1T1 induces expression of JUP.
- RUNX1/RUNX1T1 has lost its interaction with 111140850 [CSF1R].
- CEBPA has lost its interaction with 111143352 [CSF3R], 111147365 [IL6], 111141556 [transcription factor E2F1]/111154729 [transcription factor E2F2]/111138625 [transcription factor E2F3] and 111146783 [MYC].
- RUNX1 has lost its interaction with 111140850 [CSF1R].
- EML4/111139287 [ALK] activates 111141423 [PLCG1]/111152978 [PLCG2].
- Retinoate/9-cis-Retinoic acid has lost its interaction with the complex of 111155167 [RARB] + 111146039 [RXRA]/111152195 [RXRB]/111151020 [RXRG].
- Estradiol-17beta binds 111158708 [ESR1]/111162581 [ESR2].

Genes:
- 111142604: netrin receptor DCC [K06765]
- 111144607: caspase-3 [K02187; EC 3.4.22.56]
- 111154673: caspase-9 isoform X1 [K04399; EC 3.4.22.62]
- 111143849: DCC-interacting protein 13 alpha [K08733]
- 111152800: LOW QUALITY PROTEIN: cadherin-1-like [K05689]
- 111152817: cadherin-1 isoform X1 [K05689]
- 111159001: catenin beta 1 [K02105]
- 111140819: catenin alpha-1 [K05691]
- 111144805: catenin alpha-3 [K05691]
- 111148019: catenin alpha-2 isoform X1 [K05691]
- 111156118: axin 1 [K02157]
- 111158088: axin-2 isoform X1 [K04385]
- APC2 (111161627): adenomatous polyposis coli protein 2 isoform X1 [K02085]
- APC (111148270): adenomatous polyposis coli protein isoform X1 [K02085]
- 111149921: glycogen synthase kinase-3 beta isoform X1 [K03083; EC 2.7.11.26]
- 111141244: transcription factor 7 [K02620]
- 111148131: transcription factor 7-like 1 [K04490]
- 111145217: transcription factor 7-like 2 [K04491]
- 111154120: lymphoid enhancer-binding factor 1 [K04492]
- 111160341: baculoviral IAP repeat-containing protein 5 [K08731]
- 111146783: Myc proto-oncogene protein [K04377]
- 111149458: G1/S-specific cyclin-D1 [K04503]
- 111158015: wingless-type MMTV integration site family, member 1 [K03209]
- 111143458: wingless-type MMTV integration site family, member 2 [K00182]
- 111152038: wingless-type MMTV integration site family, member 2 [K00182]
- 111139433: wingless-type MMTV integration site family, member 3 [K00312]
- 111158156: wingless-type MMTV integration site family, member 3 [K00312]
- 111154909: wingless-type MMTV integration site family, member 4 [K00408]
- 111159795: wingless-type MMTV integration site family, member 5 [K00444]
- 111144172: wingless-type MMTV integration site family, member 5 [K00444]
- 111145739: wingless-type MMTV integration site family, member 6 [K00445]
- 111157688: wingless-type MMTV integration site family, member 7 [K00572]
- 111159004: wingless-type MMTV integration site family, member 7 [K00572]
- 111141267: wingless-type MMTV integration site family, member 8 [K00714]
- 111145241: wingless-type MMTV integration site family, member 8 [K00714]
- 111139428: wingless-type MMTV integration site family, member 9 [K01064]
- 111158202: wingless-type MMTV integration site family, member 9 [K01064]
- 111157990: wingless-type MMTV integration site family, member 10 [K01357]
- 111144711: wingless-type MMTV integration site family, member 10 [K01357]
- 111159478: wingless-type MMTV integration site family, member 11 [K01384]
- 111152110: wingless-type MMTV integration site family, member 16 [K01558]
- 111141425: frizzled 1/7 [K02432]
- 111147325: frizzled 1/7 [K02432]
- 111158141: frizzled 2 [K02235]
- 111156239: frizzled 3 [K02329]
- 111154467: frizzled 4 [K02354]
- 111155536: frizzled 5/8 [K02375]
- 111143924: frizzled 5/8 [K02375]
- 111146642: frizzled 6 [K02376]
- 111156537: frizzled 9/10 [K02842]
- 111146438: frizzled 9/10 [K02842]
- 111142027: low density lipoprotein receptor-related protein 5/6 [K03068]
- 111149489: low density lipoprotein receptor-related protein 5/6 [K03068]
- 111154625: segment polarity protein dishevelled [K02353]
- 111161117: segment polarity protein dishevelled [K02353]
- 111148907: segment polarity protein dishevelled [K02353]
- 111149303: segment polarity protein dishevelled [K02353]
- FRAT1 (111145138): frequently rearranged in advanced T-cell lymphomas 1 [K03069]
- FRAT2 (111145112): frequently rearranged in advanced T-cell lymphomas 2 [K03096]
- 111149799: prothrombin isoform X1 [K01313; EC 3.4.21.5]
- 111160516: angiotensinogen [K09821]
- 111148319: coagulation factor II (thrombin) receptor [K03914]
- 111144372: LOW QUALITY PROTEIN: proteinase-activated receptor 4 [K04236]
- 111145805: lysophosphatidic acid receptor 1 [K04289]
- 111144147: lysophosphatidic acid receptor 2 [K04291]
- 111143684: lysophosphatidic acid receptor 3 [K04294]
- 111160942: lysophosphatidic acid receptor 4 [K04275]
- 111159825: lysophosphatidic acid receptor 5 [K08390]
- 111146912: lysophosphatidic acid receptor 6 [K04273]
- 111150851: angiotensin II receptor type 1 [K04166]
- 111146098: guanine nucleotide-binding protein subunit alpha-12 isoform X1 [K04346]
- 111158131: guanine nucleotide-binding protein subunit alpha-13 isoform X1 [K04639]
- 111153798: Rho guanine nucleotide exchange factor 12 [K07532]
- 111139050: rho guanine nucleotide exchange factor 11 isoform X1 [K12331]
- 111139489: Rho guanine nucleotide exchange factor 1 [K12330]
- 111154613: pleckstrin homology domain-containing family G member 5 isoform X1 [K19464]
- 111144026: transforming protein RhoA isoform X1 [K04513]
- 111142435: rho-associated protein kinase 1 isoform X1 [K04514; EC 2.7.11.39]
- 111154090: rho-associated protein kinase 2 isoform X1 [K17388; EC 2.7.11.39]
- 111145109: stromal cell-derived factor 1 isoform X1 [K10031]
- 111145588: C-X-C chemokine receptor type 4 [K04189]
- 111155312: guanine nucleotide-binding protein G(i) subunit alpha-1 [K04630]
- 111143783: guanine nucleotide-binding protein G(i) subunit alpha-2 [K04630]
- GNAI3 (111143343): guanine nucleotide-binding protein G(k) subunit alpha [K04630]
- 111162566: prostaglandin E2 receptor EP1 subtype [K04258]
- 111140622: prostaglandin E receptor 2 [K04259]
- 111143189: prostaglandin E receptor 3 [K04260]
- 111140991: prostaglandin E receptor 4 [K04261]
- 111141614: LOW QUALITY PROTEIN: guanine nucleotide-binding protein G(s) subunit alpha isoforms XLas [K04632]
- 111141312: neuroendocrine secretory protein 55 [K04632]
- 111157054: adenylate cyclase type 1 [K08041; EC 4.6.1.1]
- 111153427: adenylate cyclase type 2 [K08042; EC 4.6.1.1]
- ADCY3 (111154044): adenylate cyclase type 3 isoform X1 [K08043; EC 4.6.1.1]
- 111162403: adenylate cyclase type 4 isoform X1 [K08044; EC 4.6.1.1]
- 111155044: adenylate cyclase type 5 [K08045; EC 4.6.1.1]
- 111157825: adenylate cyclase type 6 [K08046; EC 4.6.1.1]
- 111157326: adenylate cyclase type 7 isoform X1 [K08047; EC 4.6.1.1]
- 111146667: adenylate cyclase type 8 [K08048; EC 4.6.1.1]
- 111156133: adenylate cyclase type 9 [K08049; EC 4.6.1.1]
- 111162516: cAMP-dependent protein kinase catalytic subunit alpha isoform X1 [K04345; EC 2.7.11.11]
- 111143399: cAMP-dependent protein kinase catalytic subunit beta isoform X1 [K04345; EC 2.7.11.11]
- 111154601: guanine nucleotide-binding protein G(I)/G(S)/G(T) subunit beta-1 [K04536]
- 111145586: guanine nucleotide-binding protein G(I)/G(S)/G(T) subunit beta-2 isoform X1 [K04537]
- 111159773: guanine nucleotide-binding protein G(I)/G(S)/G(T) subunit beta-3 [K07825]
- 111148588: guanine nucleotide-binding protein subunit beta-4 [K04538]
- GNB5 (111140421): guanine nucleotide-binding protein subunit beta-5 [K04539]
- 111159618: guanine nucleotide-binding protein G(I)/G(S)/G(O) subunit gamma-2 isoform X1 [K07826]
- 111149566: guanine nucleotide-binding protein G(I)/G(S)/G(O) subunit gamma-3 [K04540]
- 111160502: guanine nucleotide-binding protein G(I)/G(S)/G(O) subunit gamma-4 [K04541]
- 111143000: guanine nucleotide-binding protein G(I)/G(S)/G(O) subunit gamma-5 [K04542]
- 111161718: guanine nucleotide-binding protein G(I)/G(S)/G(O) subunit gamma-7 [K04543]
- 111160835: guanine nucleotide-binding protein G(I)/G(S)/G(O) subunit gamma-8 [K04544]
- 111145828: guanine nucleotide-binding protein G(I)/G(S)/G(O) subunit gamma-10 [K04545]
- 111147333: guanine nucleotide-binding protein G(I)/G(S)/G(O) subunit gamma-11 [K04546]
- GNG14 (111162432): uncharacterized LOC105372280 homolog [K04347]
- 111142967: guanine nucleotide-binding protein G(I)/G(S)/G(O) subunit gamma-12 [K04347]
- 111156207: guanine nucleotide-binding protein G(I)/G(S)/G(O) subunit gamma-13 [K04547]
- 111147281: guanine nucleotide-binding protein G(T) subunit gamma-T1 [K04548]
- 111151818: guanine nucleotide-binding protein G(I)/G(S)/G(O) subunit gamma-T2 [K04549]
- 111142203: collagen alpha-3(IV) chain [K06237]
- 111146901: collagen alpha-1(IV) chain [K06237]
- 111161271: collagen alpha-5(IV) chain [K06237]
- 111161277: collagen alpha-6(IV) chain [K06237]
- 111147037: collagen alpha-2(IV) chain [K06237]
- 111143029: collagen alpha-4(IV) chain [K06237]
- 111142456: laminin, alpha 1/2 [K05637]
- 111147662: laminin, alpha 1/2 [K05637]
- 111142476: laminin, alpha 3/5 [K06240]
- 111141516: laminin, alpha 3/5 [K06240]
